(R)-mevalonate degradation in Teredinibacter turnerae T7901

Class: Metabolic intermediate metabolism. Proteins placed by automatic annotation (unreviewed entries).

Sub-pathway: (S)-3-hydroxy-3-methylglutaryl-CoA from (R)-mevalonate
Step 1 of 1: hydroxymethylglutaryl-CoA reductase (EC 1.1.1.88). Genes: TERTU_3247 (C5BPY7)
  (R)-mevalonate + 2 NAD(+) + CoA = (3S)-3-hydroxy-3-methylglutaryl-CoA + 2 NADH + 2 H(+) [RHEA:14833]
